One carbon pool by folate - Candidatus Protochlamydia amoebophila
KEGG pathway pcu00670
Organism: Candidatus Protochlamydia amoebophila (Prokaryotes > Bacteria > Chlamydiota > Protochlamydia)
Genes are placed on KEGG's reference pathway by orthology. The organism may not use every step.
Class: Metabolism > Metabolism of cofactors and vitamins

C1-unit interconversion, prokaryotes (module M00140, partly present)
1) Tetrahydrofolate <=> 5,10-Methylenetetrahydrofolate. 5,10-Methylenetetrahydrofolate + Glycine + H2O <=> Tetrahydrofolate + L-Serine (R00945, EC 2.1.2.1). Catalysed by glycine hydroxymethyltransferase: PC_RS02165.
2) 5,10-Methylenetetrahydrofolate <=> 5,10-Methenyltetrahydrofolate. 5,10-Methylenetetrahydrofolate + NADP+ <=> 5,10-Methenyltetrahydrofolate + NADPH (R01220, EC 1.5.1.5). Catalysed by methylenetetrahydrofolate dehydrogenase (NADP+) / methenyltetrahydrofolate cyclohydrolase: PC_RS08145.
3) 5,10-Methenyltetrahydrofolate <=> 10-Formyltetrahydrofolate. 5,10-Methenyltetrahydrofolate + H2O <=> 10-Formyltetrahydrofolate + H+ (R01655, EC 3.5.4.9). Catalysed by methylenetetrahydrofolate dehydrogenase (NADP+) / methenyltetrahydrofolate cyclohydrolase: PC_RS08145.
4) 10-Formyltetrahydrofolate <=> Tetrahydrofolate. Reaction R00943. No gene is listed for this step.

Further reactions
* Tetrahydrofolate <=> 5,10-Methylenetetrahydrofolate. [Protein]-S8-aminomethyldihydrolipoyllysine + Tetrahydrofolate <=> Dihydrolipoylprotein + 5,10-Methylenetetrahydrofolate + Ammonia (R04125, EC 2.1.2.10). Catalysed by glycine cleavage system T protein (aminomethyltransferase): PC_RS01365.
* 5,10-Methenyltetrahydrofolate => Folinic acid. Folinic acid <=> 5,10-Methenyltetrahydrofolate + H2O (R02300, EC 2.1.2.10). Catalysed by glycine cleavage system T protein (aminomethyltransferase): PC_RS01365.

Other genes on the map
* PC_RS01375: unnamed protein product [K00282; EC 1.4.4.2]
* PC_RS01380: unnamed protein product [K00283; EC 1.4.4.2]
* PC_RS00745: unnamed protein product [K00382; EC 1.8.1.4]
* PC_RS05250: unnamed protein product [K00382; EC 1.8.1.4]
* PC_RS01370: unnamed protein product [K02437]

Modules complete in this genome
* Glycine cleavage system (M00621)
